Coenzyme metabolism > prenylquinone biosynthesis
Tripterygium wilfordii, MapMan bin assignment (PLAZA 5.0)

Identifier: 7.8
Parent bin: Coenzyme metabolism
Child terms with annotated genes: Coenzyme metabolism > prenylquinone biosynthesis > 4-hydroxybenzoate biosynthesis (3); Coenzyme metabolism > prenylquinone biosynthesis > solanesyl diphosphate synthase activities (3); Coenzyme metabolism > prenylquinone biosynthesis > ubiquinone biosynthesis (6); Coenzyme metabolism > prenylquinone biosynthesis > plastoquinone biosynthesis (3); Coenzyme metabolism > prenylquinone biosynthesis > accessory protein activities (4)

Coenzyme metabolism > prenylquinone biosynthesis > 4-hydroxybenzoate biosynthesis (3):
TWI34G1406, TWI34G1511, TWI74G1219

Coenzyme metabolism > prenylquinone biosynthesis > solanesyl diphosphate synthase activities (3):
TWI73G0250, TWI09G0900, TWI39G0829

Coenzyme metabolism > prenylquinone biosynthesis > ubiquinone biosynthesis (6):
TWI32G1166, TWI34G0504, TWI53G0062, TWI53G1336, TWI53G1840, TWI60G0341

Coenzyme metabolism > prenylquinone biosynthesis > plastoquinone biosynthesis (3):
- TWI18G0464
- TWI53G1325
- TWI75G0142

Coenzyme metabolism > prenylquinone biosynthesis > accessory protein activities (4):
TWI59G1466 TWI63G1120 TWI32G1325 TWI75G0511
